Glycolysis / Gluconeogenesis - Emergencia timonensis
KEGG pathway etm00010
Organism: Emergencia timonensis (Prokaryotes > Bacteria > Clostridia > Emergencia)
Projected from a reference pathway through KEGG orthologs, so not all of it need apply to this organism.
Class: Metabolism > Carbohydrate metabolism

Glycolysis is the process of converting glucose into pyruvate and generating small amounts of ATP (energy) and NADH (reducing power). It is a central pathway that produces important precursor metabolites: six-carbon compounds of glucose-6P and fructose-6P and three-carbon compounds of glycerone-P, glyceraldehyde-3P, glycerate-3P, phosphoenolpyruvate, and pyruvate. Acetyl-CoA, another important precursor metabolite, is produced by oxidative decarboxylation of pyruvate. When the enzyme genes of this pathway are examined in completely sequenced genomes, the reaction steps of three-carbon compounds from glycerone-P to pyruvate form a conserved core module, which is found in almost all organisms and which sometimes contains operon structures in bacterial genomes. Gluconeogenesis is a synthesis pathway of glucose from noncarbohydrate precursors. It is essentially a reversal of glycolysis with minor variations of alternative paths.

[Gluconeogenesis, oxaloacetate => fructose-6P (module M00003, complete in this genome)]
1. Oxaloacetate => Phosphoenolpyruvate. GTP + Oxaloacetate <=> GDP + Phosphoenolpyruvate + CO2 (R00431, EC 4.1.1.32). Catalysed by phosphoenolpyruvate carboxykinase (GTP): pckG (CE91St48_39510). Alternatively: ITP + Oxaloacetate <=> IDP + Phosphoenolpyruvate + CO2 (R00726, EC 4.1.1.32). Catalysed by phosphoenolpyruvate carboxykinase (GTP): pckG.
2. Phosphoenolpyruvate <=> 2-Phospho-D-glycerate. 2-Phospho-D-glycerate <=> Phosphoenolpyruvate + H2O (R00658, EC 4.2.1.11). Catalysed by enolase 1/2/3: CE91St48_18020.
3. 2-Phospho-D-glycerate <=> 3-Phospho-D-glycerate (R01518, EC 5.4.2.12). Catalysed by 2,3-bisphosphoglycerate-independent phosphoglycerate mutase: gpmI (CE91St48_10470); 2,3-bisphosphoglycerate-independent phosphoglycerate mutase: CE91St48_25150.
4. 3-Phospho-D-glycerate <=> 3-Phospho-D-glyceroyl phosphate. ATP + 3-Phospho-D-glycerate <=> ADP + 3-Phospho-D-glyceroyl phosphate (R01512, EC 2.7.2.3). Catalysed by phosphoglycerate kinase: pgk (CE91St48_20770).
5. 3-Phospho-D-glyceroyl phosphate <=> D-Glyceraldehyde 3-phosphate. D-Glyceraldehyde 3-phosphate + Orthophosphate + NAD+ <=> 3-Phospho-D-glyceroyl phosphate + NADH + H+ (R01061, EC 1.2.1.12). Catalysed by glyceraldehyde 3-phosphate dehydrogenase (phosphorylating): gapA (CE91St48_09290), gap-2 (CE91St48_20780).
6. D-Glyceraldehyde 3-phosphate <=> Glycerone phosphate (R01015, EC 5.3.1.1). Catalysed by triosephosphate isomerase (TIM): tpi (CE91St48_20760).
7. Glycerone phosphate + D-Glyceraldehyde 3-phosphate <=> D-Fructose 1,6-bisphosphate. D-Fructose 1,6-bisphosphate <=> Glycerone phosphate + D-Glyceraldehyde 3-phosphate (R01068, EC 4.1.2.13). Catalysed by fructose-bisphosphate aldolase, class II: CE91St48_36590.
8. D-Fructose 1,6-bisphosphate => D-Fructose 6-phosphate. D-Fructose 1,6-bisphosphate + H2O <=> D-Fructose 6-phosphate + Orthophosphate (R00762, EC 3.1.3.11). Catalysed by fructose-1,6-bisphosphatase III: fbp (CE91St48_34850).

[Glycolysis (Embden-Meyerhof pathway), glucose => pyruvate (module M00001, partly present)]
1. alpha-D-Glucose => alpha-D-Glucose 6-phosphate. Reaction R01786 or R02189 or R09085. No gene is listed for this step.
2. alpha-D-Glucose 6-phosphate <=> D-Fructose 6-phosphate (R13199, EC 5.3.1.9). Catalysed by glucose-6-phosphate isomerase: CE91St48_03140.
3. D-Fructose 6-phosphate => D-Fructose 1,6-bisphosphate. ATP + D-Fructose 6-phosphate <=> ADP + D-Fructose 1,6-bisphosphate (R00756, EC 2.7.1.11). Catalysed by 6-phosphofructokinase 1: pfkA (CE91St48_10200).
4. D-Fructose 1,6-bisphosphate <=> Glycerone phosphate + D-Glyceraldehyde 3-phosphate. Reaction R01068 (CE91St48_36590), as in step 7 of module M00003.
5. Glycerone phosphate <=> D-Glyceraldehyde 3-phosphate. Reaction R01015 (tpi), as in step 6 of module M00003.
6. D-Glyceraldehyde 3-phosphate <=> 3-Phospho-D-glyceroyl phosphate. Reaction R01061 (gapA, gap-2), as in step 5 of module M00003.
7. 3-Phospho-D-glyceroyl phosphate <=> 3-Phospho-D-glycerate. Reaction R01512 (pgk), as in step 4 of module M00003.
8. 3-Phospho-D-glycerate <=> 2-Phospho-D-glycerate. Reaction R01518 (gpmI, CE91St48_25150), as in step 3 of module M00003.
9. 2-Phospho-D-glycerate <=> Phosphoenolpyruvate. Reaction R00658 (CE91St48_18020), as in step 2 of module M00003.
10. Phosphoenolpyruvate => Pyruvate. ATP + Pyruvate <=> ADP + Phosphoenolpyruvate (R00200, EC 2.7.1.40). Catalysed by pyruvate kinase: pyk (CE91St48_23120).

[Further reactions]
  Pyruvate <=> Acetyl-CoA. 2 Reduced ferredoxin + Acetyl-CoA + CO2 + 2 H+ <=> 2 Oxidized ferredoxin + Pyruvate + CoA (R01196, EC 1.2.7.1, 1.2.7.11). Catalysed by pyruvate ferredoxin oxidoreductase alpha subunit: CE91St48_31610; pyruvate ferredoxin oxidoreductase beta subunit: CE91St48_31600; pyruvate ferredoxin oxidoreductase delta subunit: CE91St48_31620; pyruvate ferredoxin oxidoreductase gamma subunit: CE91St48_31630; 2-oxoglutarate/2-oxoacid ferredoxin oxidoreductase subunit alpha: CE91St48_06360, CE91St48_01500; 2-oxoglutarate/2-oxoacid ferredoxin oxidoreductase subunit beta: CE91St48_06370, korB (CE91St48_01490), CE91St48_01540; pyruvate-ferredoxin/flavodoxin oxidoreductase: CE91St48_34030, nifJ2_1 (CE91St48_34680), nifJ2_2 (CE91St48_36820).
  Enzyme N6-(dihydrolipoyl)lysine <=> Enzyme N6-(lipoyl)lysine. Enzyme N6-(dihydrolipoyl)lysine + NAD+ <=> Enzyme N6-(lipoyl)lysine + NADH + H+ (R07618, EC 1.8.1.4). Catalysed by dihydrolipoyl dehydrogenase: acoL (CE91St48_33920), CE91St48_27720.
  alpha-D-Glucose 6-phosphate <=> beta-D-Glucose 6-phosphate (R02739, EC 5.3.1.9). Catalysed by glucose-6-phosphate isomerase: CE91St48_03140.
  alpha-D-Glucose 6-phosphate <=> beta-D-Fructose 6-phosphate (R02740, EC 5.3.1.9). Catalysed by glucose-6-phosphate isomerase: CE91St48_03140.
  Pyruvate <=> Phosphoenolpyruvate. ATP + Pyruvate + Orthophosphate <=> AMP + Phosphoenolpyruvate + Diphosphate (R00206, EC 2.7.9.1). Catalysed by pyruvate, orthophosphate dikinase: ppdK (CE91St48_29150).
  Acetyl-CoA => Acetate. ATP + Acetate + CoA <=> ADP + Acetyl-CoA + Orthophosphate (R00229, EC 6.2.1.13). Catalysed by acetate---CoA ligase (ADP-forming): CE91St48_01560.
  Acetaldehyde <=> Acetate. Acetaldehyde + NAD+ + H2O <=> Acetate + NADH + H+ (R00710, EC 1.2.1.3). Catalysed by aldehyde dehydrogenase (NAD+): CE91St48_32360.
  (S)-Lactate <=> Pyruvate. (S)-Lactate + NAD+ <=> Pyruvate + NADH + H+ (R00703, EC 1.1.1.27). Catalysed by L-lactate dehydrogenase: ldh (CE91St48_32860).
  Ethanol <=> Acetaldehyde. Ethanol + NAD+ <=> Acetaldehyde + NADH + H+ (R00754, EC 1.1.1.1). Catalysed by alcohol dehydrogenase: CE91St48_18480.
  D-Glucose 1-phosphate <=> alpha-D-Glucose 6-phosphate (R00959, EC 5.4.2.2). Catalysed by phosphoglucomutase: pgm (CE91St48_19050).

[Compounds on the reference map, across all species]
Pyruvate; Acetyl-CoA; D-Glucose; Acetate; Oxaloacetate; Thiamin diphosphate; Phosphoenolpyruvate; Acetaldehyde; D-Fructose 6-phosphate; D-Glucose 1-phosphate; Glycerone phosphate; D-Glyceraldehyde 3-phosphate; (S)-Lactate; 3-Phospho-D-glycerate; beta-D-Glucose; 3-Phospho-D-glyceroyl phosphate; alpha-D-Glucose; D-Fructose 1,6-bisphosphate; Ethanol; 2-Phospho-D-glycerate; alpha-D-Glucose 6-phosphate; 2,3-Bisphospho-D-glycerate; beta-D-Glucose 6-phosphate; Salicin; 2-(alpha-Hydroxyethyl)thiamine diphosphate; Arbutin; Arbutin 6-phosphate; Salicin 6-phosphate; Enzyme N6-(lipoyl)lysine; Enzyme N6-(dihydrolipoyl)lysine; [Dihydrolipoyllysine-residue acetyltransferase] S-acetyldihydrolipoyllysine

[Modules complete in this genome]
  Glycolysis, core module involving three-carbon compounds (M00002)
  Gluconeogenesis, oxaloacetate => fructose-6P (M00003)
  Pyruvate oxidation, pyruvate => acetyl-CoA (M00307)

[Related pathways]
  Citrate cycle (TCA cycle); Pentose phosphate pathway; Starch and sucrose metabolism; Pyruvate metabolism; Propanoate metabolism; Carbon fixation by Calvin cycle
